TRNA-queuosine biosynthesis in Micrococcus terreus

Class: tRNA modification. Proteins placed by automatic annotation (unreviewed entries).

Member: tRNA-guanosine(34) preQ1 transglycosylase (EC 2.4.2.29). Genes: tgt (SAMN04487966_10715, A0A1I7MN64)
  7-aminomethyl-7-carbaguanine + guanosine(34) in tRNA = 7-aminomethyl-7-carbaguanosine(34) in tRNA + guanine [RHEA:24104]
